# Protein biosynthesis > organelle machinery > mitochondrial ribosome > large ribosomal subunit proteome > component mtRPL14

Organism: Pisum sativum
Source: MapMan bin assignment (PLAZA 5.0)

Genes assigned to this bin (2):
- Psat4g176520
- Psat5g207880

Identifier: 17.7.1.1.13
Parent bin: Protein biosynthesis > organelle machinery > mitochondrial ribosome > large ribosomal subunit proteome
